L-lysine degradation via saccharopine pathway in Savagea serpentis

Class: Amino-acid degradation. Proteins placed by automatic annotation (unreviewed entries).

Sub-pathway: glutaryl-CoA from L-lysine
Step 6 of 6: dihydrolipoyllysine-residue succinyltransferase (EC 2.3.1.61). Genes: odhB (IRY55_03180, A0A8J7G4U4)
  N(6)-[(R)-dihydrolipoyl]-L-lysyl-[protein] + succinyl-CoA = N(6)-[(R)-S(8)-succinyldihydrolipoyl]-L-lysyl-[protein] + CoA [RHEA:15213]
